Isoleucine, leucine, valine biosynthesis in Candidatus Methanomethylophilus alvus Mx-05

Genome GCF_003711245.1 (Thermoplasmatota); 9 of 11 orthologous groups present.

- IlvB, Acetolactate synthase large subunit (COG0028; EC 2.2.1.6): BKD89_RS03845 (WP_048097778.1, 365 aa), BKD89_RS07345 (WP_015505382.1, 557 aa), BKD89_RS07360 (WP_048097877.1, 554 aa)
  2 pyruvate + H(+) = (2S)-2-acetolactate + CO2
- IlvH, Acetolactate synthase small subunit (COG0440; EC 2.2.1.6): BKD89_RS00345 (WP_015503980.1, 120 aa)
  2 pyruvate + H(+) = (2S)-2-acetolactate + CO2
- IlvC, Ketol-acid reductoisomerase (COG0059; EC 1.1.1.86): BKD89_RS07365 (WP_015505387.1, 333 aa)
  (1) (2R)-2,3-dihydroxy-3-methylbutanoate + NADP(+) = (2S)-2-acetolactate + NADPH + H(+). (2) (2R,3R)-2,3-dihydroxy-3-methylpentanoate + NADP(+) = (S)-2-ethyl-2-hydroxy-3-oxobutanoate + NADPH + H(+)
- IlvD, Dihydroxyacid dehydratase (COG0129; EC 4.2.1.9): BKD89_RS01635 (WP_236870831.1, 551 aa)
  (2R)-2,3-dihydroxy-3-methylbutanoate = 3-methyl-2-oxobutanoate + H2O
- LeuA, Isopropylmalate synthase (COG0119; EC 2.3.3.13): BKD89_RS02490 (WP_015504396.1, 393 aa), BKD89_RS02900 (WP_048097953.1, 519 aa), BKD89_RS06465 (WP_015505207.1, 519 aa)
  3-methyl-2-oxobutanoate + acetyl-CoA + H2O = (2S)-2-isopropylmalate + CoA + H(+)
- LeuC, 3-isopropylmalate dehydratase large subunit (COG0065; EC 4.2.1.33): BKD89_RS02905 (WP_015504476.1, 419 aa)
  (2R,3S)-3-isopropylmalate = (2S)-2-isopropylmalate
- LeuD, 3-isopropylmalate dehydratase small subunit (COG0066; EC 4.2.1.33): BKD89_RS02910 (WP_015504477.1, 163 aa)
  (2R,3S)-3-isopropylmalate = (2S)-2-isopropylmalate
- IlvE, Branched-chain amino acid aminotransferase (COG0115; EC 2.6.1.42): BKD89_RS00350 (WP_015503981.1, 308 aa), BKD89_RS03150 (WP_052309274.1, 240 aa)
  L-leucine + 2-oxoglutarate = 4-methyl-2-oxopentanoate + L-glutamate
- AspB, Alanine aminotransferase (COG0436; EC 2.6.1.2): BKD89_RS00800 (WP_015504068.1, 386 aa), BKD89_RS01790 (WP_022533018.1, 383 aa), BKD89_RS05070 (WP_015504914.1, 400 aa), BKD89_RS07310 (WP_015505375.1, 387 aa)
  L-alanine + 2-oxoglutarate = pyruvate + L-glutamate
Not found in this genome: IlvA (COG1171), TyrB (COG1448)
